ABC transporters - Nocardia huaxiensis
KEGG pathway nhu02010
Organism: Nocardia huaxiensis (Prokaryotes > Bacteria > Actinomycetota > Nocardia)
Genes are placed on KEGG's reference pathway by orthology. The organism may not use every step.
Class: Environmental Information Processing > Membrane transport

Interactions and regulation (reference wiring, genes placed by orthology):
  Key: -> activation, -| inhibition, => induced expression, =| repressed expression, --- binding, -+- dissociation, ..> indirect effect, -/- lost interaction, ... state change.
  Sulfate/Thiosulfate is linked to the complex of H0264_33990 [cysA] + cysW + cysT (relation type not given)
  Orthophosphate is linked to the complex of H0264_04570 [pstB] + pstA + pstC + pstS (relation type not given)
  Lipopolysaccharide is linked to the complex of H0264_02240 [wzt] + H0264_02245 [wzm] (relation type not given)
  Taurine is linked to the complex of H0264_32755 [tauB] + H0264_32765 [tauC] + H0264_32760 [tauA] (relation type not given)
  Alkanesulfonate is linked to the complex of H0264_16725 [ssuB] + H0264_16720 [ssuC] + H0264_16715 [ssuA] (relation type not given)
  Hemine is linked to the complex of H0264_09275 [hrtA] + H0264_09280 [hrtB] (relation type not given)
  Fe3+ is linked to the complex of H0264_07480 [afuC] + H0264_07475 [afuB] + H0264_07470 [afuA] (relation type not given)
  Molybdate is linked to the complex of H0264_05170 [modC] + modB + modA (relation type not given)
  L-Cystine is linked to the complex of H0264_17250 [tcyB] + H0264_17245 [tcyA] (relation type not given)
  L-Glutamate is linked to the complex of H0264_30890 [gluA] + H0264_30905 [gluD] + H0264_30900 [gluC] + H0264_30895 [gluB]/H0264_34570 [gluB]/H0264_34575 [gluB] (relation type not given)
  2-Aminoethylphosphonate is linked to the complex of H0264_32050 [phnV] + H0264_32040 [phnT] + H0264_32035 [phnS] + H0264_32045 [phnU] (relation type not given)
  Maltose/Maltodextrin is linked to ugpC (relation type not given)
  Betaine/Choline/L-Proline is linked to the complex of H0264_11760 [opuA]/H0264_13460 [opuA] + H0264_11750 [opuBD] group (H0264_11750 [opuBD], H0264_11755 [opuBD], H0264_13455 [opuBD], H0264_13465 [opuBD]) + H0264_11765 [opuC]/H0264_11770 [opuC]/H0264_13450 [opuC] (relation type not given)
  Galactose oligosaccharide/Cyclomaltodextrin/Maltodextrin is linked to ugpC (relation type not given)
  L-Valine/L-Leucine/L-Isoleucine is linked to the complex of H0264_05415 [livF]/H0264_17320 [livF] + H0264_05410 [livG]/H0264_17315 [livG] + H0264_05425 [livM]/H0264_17310 [livM] + H0264_05420 [livH]/H0264_17305 [livH] + H0264_05430 [livK]/H0264_17300 [livK]/H0264_18190 [livK] (relation type not given)
  Melibiose/Raffinose/Isomaltotriose is linked to ugpC (relation type not given)
  Mannitol/D-Sorbitol is linked to ugpC (relation type not given)
  D-Methionine is linked to the complex of H0264_16005 [metN] + H0264_16010 [metI] + H0264_15995 [metQ]/H0264_16000 [metQ] (relation type not given)
  Urea is linked to the complex of urtE + urtD + urtC + urtB + urtA/H0264_04375 [urtA]/H0264_04385 [urtA] (relation type not given)
  Sucrose/Maltose/alpha,alpha-Trehalose is linked to the complex of H0264_25185 [aglE] + ugpC (relation type not given)
  Oligopeptide is linked to the complex of H0264_03160 [oppF] + H0264_03155 [oppC] + H0264_03150 [oppB] + H0264_03145 [oppA] (relation type not given)
  alpha,alpha-Trehalose/Maltose is linked to the complex of H0264_00585 [thuG] + H0264_00580 [thuF] + H0264_00575 [thuE] (relation type not given)
  Glutathione is linked to the complex of H0264_01775 [gsiA] + H0264_01780 [gsiD] + H0264_01785 [gsiC] + H0264_01765 [gsiB]/H0264_01770 [gsiB] (relation type not given)
  Cellobiose is linked to ugpC (relation type not given)
  alpha-1,5-L-Arabinobiose/alpha-1,5-L-Arabinotriose/alpha-1,5-L-Arabinotetraose is linked to ugpC (relation type not given)
  Chitobiose is linked to ugpC (relation type not given)
  Phospholipid is linked to the complex of H0264_08800 [mlaF] + H0264_01065 [mlaE] group (H0264_01065 [mlaE], H0264_01070 [mlaE], H0264_04125 [mlaE], H0264_04130 [mlaE], H0264_08805 [mlaE], H0264_08810 [mlaE], H0264_09180 [mlaE], H0264_09185 [mlaE], H0264_19050 [mlaE], H0264_19055 [mlaE], H0264_19610 [mlaE], H0264_19615 [mlaE], H0264_26495 [mlaE], H0264_26500 [mlaE], H0264_30335 [mlaE], H0264_30340 [mlaE], H0264_30605 [mlaE], H0264_30610 [mlaE], H0264_35935 [mlaE], H0264_35940 [mlaE], H0264_36885 [mlaE], H0264_36890 [mlaE]) + H0264_01035 [mlaD] group (H0264_01035 [mlaD], H0264_01040 [mlaD], H0264_01045 [mlaD], H0264_01050 [mlaD], H0264_01055 [mlaD], H0264_01060 [mlaD], H0264_04135 [mlaD], H0264_04140 [mlaD], H0264_04145 [mlaD], H0264_04150 [mlaD], H0264_04155 [mlaD], H0264_04160 [mlaD], H0264_08815 [mlaD], H0264_08820 [mlaD], H0264_08825 [mlaD], H0264_08830 [mlaD], H0264_08835 [mlaD], H0264_08840 [mlaD], H0264_09150 [mlaD], H0264_09155 [mlaD], H0264_09160 [mlaD], H0264_09165 [mlaD], H0264_09170 [mlaD], H0264_09175 [mlaD], H0264_18965 [mlaD], H0264_19020 [mlaD], H0264_19025 [mlaD], H0264_19030 [mlaD], H0264_19035 [mlaD], H0264_19040 [mlaD], H0264_19045 [mlaD], H0264_19620 [mlaD], H0264_19625 [mlaD], H0264_19630 [mlaD], H0264_19635 [mlaD], H0264_19640 [mlaD], H0264_19645 [mlaD], H0264_22235 [mlaD], H0264_26465 [mlaD], H0264_26470 [mlaD], H0264_26475 [mlaD], H0264_26480 [mlaD], H0264_26485 [mlaD], H0264_26490 [mlaD], H0264_30305 [mlaD], H0264_30310 [mlaD], H0264_30315 [mlaD], H0264_30320 [mlaD], H0264_30325 [mlaD], H0264_30330 [mlaD], H0264_30615 [mlaD], H0264_30620 [mlaD], H0264_30625 [mlaD], H0264_30630 [mlaD], H0264_30635 [mlaD], H0264_30640 [mlaD], H0264_35945 [mlaD], H0264_35950 [mlaD], H0264_35955 [mlaD], H0264_35960 [mlaD], H0264_35965 [mlaD], H0264_35970 [mlaD], H0264_36855 [mlaD], H0264_36860 [mlaD], H0264_36865 [mlaD], H0264_36870 [mlaD], H0264_36875 [mlaD], H0264_36880 [mlaD]) (relation type not given)
  Manganese is linked to the complex of H0264_15335 [mntA] + H0264_15340 [mntB] + H0264_15330 [mntC] (relation type not given)
  Coelichelin/Fe-enterobactin is linked to the complex of H0264_13955 [fepB]/H0264_04195 [fagD]/H0264_05750 [fagD] + H0264_04180 [fepD]/H0264_13935 [fepD]/H0264_20140 [fepD] + H0264_04190 [fepC]/H0264_13945 [fepC]/H0264_20130 [fepC] + H0264_04185 [fepG]/H0264_13940 [fepG]/H0264_20135 [fepG] (relation type not given)
  D-Glucose/D-Mannose is linked to ugpC (relation type not given)
  D-Xylose is linked to the complex of H0264_31000 [xylG] + H0264_30995 [xylH] + H0264_31005 [xylF] (relation type not given)
  AI-2/D-Ribose/D-Xylose is linked to the complex of H0264_24290 [rbsC] + H0264_24285 [rbsB] (relation type not given)
  Biotin is linked to the complex of H0264_14455 [bioN] + H0264_14445 [bioM] + H0264_14450 [bioY] (relation type not given)
  Biotin is linked to the complex of H0264_05045 [ecfT] + H0264_14450 [bioY] (relation type not given)
  sn-Glycerol 3-phosphate is linked to the complex of H0264_01110 [ugpC] + H0264_01100 [ugpE] + H0264_01095 [ugpA] + H0264_01105 [ugpB] (relation type not given)

Genes:
  H0264_34005: sulfate ABC transporter substrate-binding protein [K23163]
  cysT (H0264_34000): sulfate ABC transporter permease subunit CysT [K02046]
  cysW (H0264_33995): sulfate ABC transporter permease subunit CysW [K02047]
  H0264_33990: sulfate ABC transporter ATP-binding protein [K02045; EC 7.3.2.3]
  H0264_32760: ABC transporter substrate-binding protein [K15551]
  H0264_32765: ABC transporter permease [K15552]
  H0264_32755: ABC transporter ATP-binding protein [K10831; EC 7.6.2.7]
  H0264_16715: ABC transporter substrate-binding protein [K15553]
  H0264_16720: ABC transporter permease [K15554]
  H0264_16725: ABC transporter ATP-binding protein [K15555; EC 7.6.2.14]
  modA (H0264_05160): molybdate ABC transporter substrate-binding protein [K02020]
  modB (H0264_05165): molybdate ABC transporter permease subunit [K02018]
  H0264_05170: ABC transporter ATP-binding protein [K02017; EC 7.3.2.5]
  H0264_07470: iron ABC transporter substrate-binding protein [K02012]
  H0264_07475: iron ABC transporter permease [K02011]
  H0264_07480: ABC transporter ATP-binding protein [K02010; EC 7.2.2.7]
  H0264_32035: 2-aminoethylphosphonate ABC transporter substrate-binding protein [K11081]
  H0264_32050: ABC transporter permease subunit [K11082]
  H0264_32045: 2-aminoethylphosphonate ABC transporter permease subunit [K11083]
  H0264_32040: ABC transporter ATP-binding protein [K11084]
  H0264_11765: ABC transporter substrate-binding protein [K05845]
  H0264_11770: transporter [K05845]
  H0264_13450: glycine/betaine ABC transporter substrate-binding protein [K05845]
  H0264_11750: ABC transporter permease [K05846]
  H0264_11755: ABC transporter permease [K05846]
  H0264_13455: ABC transporter permease subunit [K05846]
  H0264_13465: ABC transporter permease [K05846]
  H0264_11760: ATP-binding cassette domain-containing protein [K05847; EC 7.6.2.9]
  H0264_13460: ATP-binding cassette domain-containing protein [K05847; EC 7.6.2.9]
  ugpC (H0264_00535): sn-glycerol-3-phosphate ABC transporter ATP-binding protein UgpC [K10112; EC 7.5.2.-]
  H0264_25185: ABC transporter substrate-binding protein [K10232]
  H0264_00575: ABC transporter substrate-binding protein [K10236]
  H0264_00580: sugar ABC transporter permease [K10237]
  H0264_00585: carbohydrate ABC transporter permease [K10238]
  H0264_01035: MCE family protein [K02067]
  H0264_01040: MCE family protein [K02067]
  H0264_01045: MCE family protein [K02067]
  H0264_01050: MCE family protein [K02067]
  H0264_01055: MCE family protein [K02067]
  H0264_01060: MCE family protein [K02067]
  H0264_04135: MCE family protein [K02067]
  H0264_04140: MCE family protein [K02067]
  H0264_04145: MCE family protein [K02067]
  H0264_04150: MCE family protein [K02067]
  H0264_04155: MCE family protein [K02067]
  H0264_04160: MCE family protein [K02067]
  H0264_08815: MCE family protein [K02067]
  H0264_08820: MCE family protein [K02067]
  H0264_08825: MCE family protein [K02067]
  H0264_08830: MCE family protein [K02067]
  H0264_08835: MCE family protein [K02067]
  H0264_08840: MCE family protein [K02067]
  H0264_09150: MCE family protein [K02067]
  H0264_09155: MCE family protein [K02067]
  H0264_09160: MCE family protein [K02067]
  H0264_09165: MCE family protein [K02067]
  H0264_09170: MCE family protein [K02067]
  H0264_09175: MCE family protein [K02067]
  H0264_18965: MCE family protein [K02067]
  H0264_19020: MCE family protein [K02067]
  H0264_19025: MCE family protein [K02067]
  H0264_19030: MCE family protein [K02067]
  H0264_19035: MCE family protein [K02067]
  H0264_19040: MCE family protein [K02067]
  H0264_19045: mammalian cell entry protein [K02067]
  H0264_19620: MCE family protein [K02067]
  H0264_19625: MCE family protein [K02067]
  H0264_19630: MCE family protein [K02067]
  H0264_19635: MCE family protein [K02067]
  H0264_19640: MCE family protein [K02067]
  H0264_19645: MCE family protein [K02067]
  H0264_22235: MCE family protein [K02067]
  H0264_26465: MCE family protein [K02067]
  H0264_26470: MCE family protein [K02067]
  H0264_26475: MCE family protein [K02067]
  H0264_26480: MCE family protein [K02067]
  H0264_26485: MCE family protein [K02067]
  H0264_26490: mammalian cell entry protein [K02067]
  H0264_30305: MCE family protein [K02067]
  H0264_30310: MCE family protein [K02067]
  H0264_30315: MCE family protein [K02067]
  H0264_30320: MCE family protein [K02067]
  H0264_30325: MCE family protein [K02067]
  H0264_30330: MCE family protein [K02067]
  H0264_30615: MCE family protein [K02067]
  H0264_30620: MCE family protein [K02067]
  H0264_30625: MCE family protein [K02067]
  H0264_30630: MCE family protein [K02067]
  H0264_30635: MCE family protein [K02067]
  H0264_30640: MCE family protein [K02067]
  H0264_35945: MCE family protein [K02067]
  H0264_35950: MCE family protein [K02067]
  H0264_35955: MCE family protein [K02067]
  H0264_35960: MCE family protein [K02067]
  H0264_35965: MCE family protein [K02067]
  H0264_35970: MCE family protein [K02067]
  H0264_36855: MCE family protein [K02067]
  H0264_36860: MCE family protein [K02067]
  H0264_36865: MCE family protein [K02067]
  H0264_36870: MCE family protein [K02067]
  H0264_36875: MCE family protein [K02067]
  H0264_36880: mammalian cell entry protein [K02067]
  H0264_01065: ABC transporter permease [K02066]
  H0264_01070: ABC transporter permease [K02066]
  H0264_04125: ABC transporter permease [K02066]
  H0264_04130: ABC transporter permease [K02066]
  H0264_08805: ABC transporter permease [K02066]
  H0264_08810: ABC transporter permease [K02066]
  H0264_09180: ABC transporter permease [K02066]
  H0264_09185: ABC transporter permease [K02066]
  H0264_19050: ABC transporter permease [K02066]
  H0264_19055: ABC transporter permease [K02066]
  H0264_19610: ABC transporter permease [K02066]
  H0264_19615: ABC transporter permease [K02066]
  H0264_26495: ABC transporter permease [K02066]
  H0264_26500: ABC transporter permease [K02066]
  H0264_30335: ABC transporter permease [K02066]
  H0264_30340: ABC transporter permease [K02066]
  H0264_30605: ABC transporter permease [K02066]
  H0264_30610: ABC transporter permease [K02066]
  H0264_35935: ABC transporter permease [K02066]
  H0264_35940: ABC transporter permease [K02066]
  H0264_36885: ABC transporter permease [K02066]
  H0264_36890: ABC transporter permease [K02066]
  H0264_08800: ABC transporter ATP-binding protein [K02065]
  H0264_24285: substrate-binding domain-containing protein [K10439]
  H0264_24290: ABC transporter permease [K10440]
  H0264_31005: substrate-binding domain-containing protein [K10543]
  H0264_30995: ABC transporter permease [K10544]
  H0264_31000: sugar ABC transporter ATP-binding protein [K10545; EC 7.5.2.10]
  H0264_01105: ABC transporter substrate-binding protein [K05813]
  H0264_01095: sugar ABC transporter permease [K05814]
  H0264_01100: carbohydrate ABC transporter permease [K05815]
  H0264_01110: ABC transporter ATP-binding protein [K05816; EC 7.6.2.10]
  pstS (H0264_04555): phosphate ABC transporter substrate-binding protein PstS [K02040]
  pstC (H0264_04560): phosphate ABC transporter permease subunit PstC [K02037]
  pstA (H0264_04565): phosphate ABC transporter permease PstA [K02038]
  H0264_04570: phosphate ABC transporter ATP-binding protein [K02036; EC 7.3.2.1]
  H0264_30895: glutamate ABC transporter substrate-binding protein [K10005]
  H0264_34570: glutamate ABC transporter substrate-binding protein [K10005]
  H0264_34575: glutamate ABC transporter substrate-binding protein [K10005]
  H0264_30900: amino acid ABC transporter permease [K10006]
  H0264_30905: amino acid ABC transporter permease [K10007]
  H0264_30890: amino acid ABC transporter ATP-binding protein [K10008; EC 7.4.2.1]
  H0264_17245: amino acid ABC transporter substrate-binding protein [K02424]
  H0264_17250: amino acid ABC transporter permease [K10009]
  H0264_05430: ABC transporter substrate-binding protein [K01999]
  H0264_17300: branched-chain amino acid ABC transporter substrate-binding protein [K01999]
  H0264_18190: branched-chain amino acid ABC transporter substrate-binding protein [K01999]
  H0264_05420: branched-chain amino acid ABC transporter permease [K01997]
  H0264_17305: branched-chain amino acid ABC transporter permease [K01997]
  H0264_05425: branched-chain amino acid ABC transporter permease [K01998]
  H0264_17310: branched-chain amino acid ABC transporter permease [K01998]
  H0264_05410: ABC transporter ATP-binding protein [K01995]
  H0264_17315: ABC transporter ATP-binding protein [K01995]
  H0264_05415: ABC transporter ATP-binding protein [K01996]
  H0264_17320: ABC transporter ATP-binding protein [K01996]
  H0264_15995: methionine ABC transporter substrate-binding protein [K02073]
  H0264_16000: methionine ABC transporter substrate-binding protein [K02073]
  H0264_16010: ABC transporter permease [K02072]
  H0264_16005: methionine ABC transporter ATP-binding protein [K02071]
  H0264_04375: substrate-binding domain-containing protein [K11959]
  H0264_04385: ABC transporter substrate-binding protein [K11959]
  urtA (H0264_07850): urea ABC transporter substrate-binding protein [K11959]
  urtB (H0264_07845): urea ABC transporter permease subunit UrtB [K11960]
  urtC (H0264_07840): urea ABC transporter permease subunit UrtC [K11961]
  urtD (H0264_07835): urea ABC transporter ATP-binding protein UrtD [K11962]
  urtE (H0264_07830): urea ABC transporter ATP-binding subunit UrtE [K11963]
  H0264_03145: ABC transporter substrate-binding protein [K15580]
  H0264_03150: ABC transporter permease [K15581]
  H0264_03155: ABC transporter permease [K15582]
  H0264_03160: ABC transporter ATP-binding protein [K10823]
  H0264_01765: ABC transporter family substrate-binding protein [K13889]
  H0264_01770: ABC transporter family substrate-binding protein [K13889]
  H0264_01785: ABC transporter permease [K13890]
  H0264_01780: ABC transporter permease [K13891]
  H0264_01775: ABC transporter ATP-binding protein [K13892]
  H0264_13955: ABC transporter substrate-binding protein [K23185]
  H0264_04195: iron-siderophore ABC transporter substrate-binding protein [K25286]
  H0264_05750: ABC transporter substrate-binding protein [K25286]
  H0264_04180: iron ABC transporter permease [K23186]
  H0264_13935: iron chelate uptake ABC transporter family permease subunit [K23186]
  H0264_20140: iron ABC transporter permease [K23186]
  H0264_04185: iron ABC transporter permease [K23187]
  H0264_13940: iron chelate uptake ABC transporter family permease subunit [K23187]
  H0264_20135: iron chelate uptake ABC transporter family permease subunit [K23187]
  H0264_04190: ABC transporter ATP-binding protein [K23188; EC 7.2.2.17, 7.2.2.-]
  H0264_13945: ABC transporter ATP-binding protein [K23188; EC 7.2.2.17, 7.2.2.-]
  H0264_20130: ABC transporter ATP-binding protein [K23188; EC 7.2.2.17, 7.2.2.-]
  H0264_15330: metal ABC transporter substrate-binding protein [K11601]
  H0264_15340: metal ABC transporter permease [K11602]
  H0264_15335: metal ABC transporter ATP-binding protein [K11603; EC 7.2.2.5]
  H0264_14450: biotin transporter BioY [K03523]
  H0264_14455: energy-coupling factor transporter transmembrane protein EcfT [K16783]
  H0264_14445: ABC transporter ATP-binding protein [K16784; EC 7.6.2.-]
  H0264_05045: energy-coupling factor transporter transmembrane protein EcfT [K16785]
  H0264_02245: ABC transporter permease [K09690]
  H0264_02240: ABC transporter ATP-binding protein [K09691; EC 7.5.2.14]
  H0264_09280: ABC transporter permease [K09813]
  H0264_09275: ABC transporter ATP-binding protein [K09814; EC 7.6.2.-]
  H0264_13155: ABC transporter permease [K09811]
  ftsE (H0264_13150): cell division ATP-binding protein FtsE [K09812]
  H0264_05685: ABC transporter ATP-binding protein [K14698; EC 7.-.-.-]
  H0264_25865: ABC transporter ATP-binding protein [K14698; EC 7.-.-.-]
  H0264_05690: ABC transporter ATP-binding protein [K14699; EC 7.-.-.-]
  H0264_25870: ABC transporter ATP-binding protein [K14699; EC 7.-.-.-]
  H0264_02395: ABC transporter ATP-binding protein [K18887]
  H0264_02400: ABC transporter ATP-binding protein [K18888]
  H0264_04510: ATP-binding cassette domain-containing protein [K16012]
  cydD (H0264_04505): thiol reductant ABC exporter subunit CydD [K16013]
  abc-f (H0264_29170): TlrC/CarA/OleB/SrmB family ABC-F type ribosomal protection protein [K18230]
  H0264_17590: ATP-binding cassette domain-containing protein [K06160]
  H0264_37575: ABC transporter ATP-binding protein/permease [K02471]
